# Glutathione metabolism - Microbulbifer pacificus
KEGG pathway mpaf00480
Organism: Microbulbifer pacificus (Prokaryotes > Bacteria > other Gammaproteobacteria > Microbulbifer)
The steps and any description are KEGG's general ones. This genome's genes are matched to them by orthology.
Class: Metabolism > Metabolism of other amino acids

Glutathione biosynthesis, glutamate => glutathione (module M00118, complete in this genome)
1. L-Glutamate => gamma-L-Glutamyl-L-cysteine. ATP + L-Glutamate + L-Cysteine <=> ADP + Orthophosphate + gamma-L-Glutamyl-L-cysteine (R00894, EC 6.3.2.2). Catalysed by glutamate---cysteine ligase: gshA (R5R33_10130).
2. gamma-L-Glutamyl-L-cysteine => Glutathione. ATP + gamma-L-Glutamyl-L-cysteine + Glycine <=> ADP + Orthophosphate + Glutathione (R00497, EC 6.3.2.3). Catalysed by glutathione synthase: gshB (R5R33_08505).

Further reactions
- 5-Oxoproline => L-Glutamate. ATP + 5-Oxoproline + 2 H2O <=> ADP + Orthophosphate + L-Glutamate (R00251, EC 3.5.2.9). Catalysed by 5-oxoprolinase (ATP-hydrolysing) subunit A: pxpA (R5R33_06260), R5R33_13395; 5-oxoprolinase (ATP-hydrolysing) subunit B: pxpB (R5R33_06265); 5-oxoprolinase (ATP-hydrolysing) subunit C: R5R33_06270, R5R33_13385.
- NADPH + Glutathione disulfide => NADP+ + Glutathione. 2 Glutathione + NADP+ <=> Glutathione disulfide + NADPH + H+ (R00115, EC 1.8.1.7). Catalysed by glutathione reductase (NADPH): gorA (R5R33_16700).
- Glutathione => Glutathione disulfide. Hydrogen peroxide + 2 Glutathione <=> Glutathione disulfide + 2 H2O (R00274, EC 1.11.1.9). Catalysed by glutathione peroxidase: R5R33_05910.
- Glutathione => Cys-Gly + L-Glutamate. Glutathione + H2O <=> Cys-Gly + L-Glutamate (R00494, EC 3.4.19.13). Catalysed by gamma-glutamyltranspeptidase / glutathione hydrolase: ggt (R5R33_10035), ggt (R5R33_15795).
- Cys-Gly => Glycine + L-Cysteine. Cys-Gly + H2O <=> L-Cysteine + Glycine (R00899, EC 3.4.11.1, 3.4.11.2, 3.4.11.23, 3.4.13.-). Catalysed by leucyl aminopeptidase: R5R33_14930; aminopeptidase N: pepN (R5R33_11600), pepN (R5R33_11605), pepN (R5R33_15800); dipeptidase D: R5R33_02505; PepB aminopeptidase: pepB (R5R33_08070).
- Glutathione + L-Amino acid => (5-L-Glutamyl)-L-amino acid + Cys-Gly. Glutathione + L-Amino acid <=> Cys-Gly + (5-L-Glutamyl)-L-amino acid (R01262, EC 2.3.2.2). Catalysed by gamma-glutamyltranspeptidase / glutathione hydrolase: ggt.
- RX + Glutathione => R-S-Glutathione. RX + Glutathione <=> Halide + R-S-Glutathione (R03522, EC 2.5.1.18). Catalysed by glutathione S-transferase: gstA (R5R33_09735), R5R33_10360, R5R33_11730, R5R33_01440.
- R-S-Glutathione => R-S-Cysteinylglycine + L-Glutamate. R-S-Glutathione + H2O <=> R-S-Cysteinylglycine + L-Glutamate (R03916, EC 2.3.2.2). Catalysed by gamma-glutamyltranspeptidase / glutathione hydrolase: ggt.
- R-S-Cysteinylglycine => S-Substituted L-cysteine + Glycine. R-S-Cysteinylglycine + H2O <=> S-Substituted L-cysteine + Glycine (R04951, EC 3.4.11.1, 3.4.11.2, 3.4.11.23, 3.4.13.-). Catalysed by leucyl aminopeptidase: R5R33_14930; aminopeptidase N: pepN; dipeptidase D: R5R33_02505; PepB aminopeptidase: pepB.
- NADP+ => NADPH. Isocitrate + NADP+ <=> 2-Oxoglutarate + CO2 + NADPH + H+ (R00267, EC 1.1.1.42). Catalysed by isocitrate dehydrogenase: icd (R5R33_00535).
- NADP+ => NADPH. 6-Phospho-D-gluconate + NADP+ <=> D-Ribulose 5-phosphate + CO2 + NADPH + H+ (R01528, EC 1.1.1.44). Catalysed by 6-phosphogluconate dehydrogenase: gndA (R5R33_02530).
- NADP+ => NADPH. beta-D-Glucose 6-phosphate + NADP+ <=> D-Glucono-1,5-lactone 6-phosphate + NADPH + H+ (R02736, EC 1.1.1.363, 1.1.1.49). Catalysed by glucose-6-phosphate 1-dehydrogenase: zwf (R5R33_14175).

Modules complete in this genome
- Glutathione biosynthesis, glutamate => glutathione (M00118)
